Organism: Mycolicibacterium arabiense. Proteins placed by automatic annotation (unreviewed entries).

Member: glutamate--cysteine ligase (EC 6.3.2.2). Genes: egtA (MARA_45890, A0A7I7S3Z7)
  L-cysteine + L-glutamate + ATP = gamma-L-glutamyl-L-cysteine + ADP + phosphate + H(+) [RHEA:13285]
Member: L-histidine N(alpha)-methyltransferase (EC 2.1.1.44). Genes: egtD (MARA_45920, A0A7I7S2J8)
  L-histidine + 3 S-adenosyl-L-methionine = hercynine + 3 S-adenosyl-L-homocysteine + 3 H(+) [RHEA:38471]
Member: gamma-glutamyl hercynylcysteine S-oxide synthase (EC 1.14.99.50). Genes: egtB (MARA_45900, A0A7I7S2K6)
  gamma-L-glutamyl-L-cysteine + hercynine + O2 = gamma-L-glutamyl-hercynylcysteine S-oxide + H2O [RHEA:42672]
Member: gamma-glutamyl hercynylcysteine S-oxide hydrolase (EC 3.5.1.118). Genes: egtC (MARA_45910, A0A7I7S363)
  gamma-L-glutamyl-hercynylcysteine S-oxide + H2O = S-(hercyn-2-yl)-L-cysteine S-oxide + L-glutamate [RHEA:42684]
Member: hercynylcysteine S-oxide lyase (EC 4.4.1.36). Genes: egtE (MARA_45930, A0A7I7S556)
  S-(hercyn-2-yl)-L-cysteine S-oxide + AH2 + H(+) = ergothioneine + pyruvate + A + NH4(+) [RHEA:42688]

Pathway: ergothioneine biosynthesis (amino-acid biosynthesis) in Mycolicibacterium arabiense.
